# Lipoic acid metabolism - Gordonia insulae
KEGG pathway gom00785
Organism: Gordonia insulae (Prokaryotes > Bacteria > Actinomycetota > Gordonia)
Derived from the reference map by orthology, which does not show that the pathway is active here.
Class: Metabolism > Metabolism of cofactors and vitamins

Pyruvate oxidation, pyruvate => acetyl-CoA (module M00307, complete in this genome)
(1) Pyruvate + Thiamin diphosphate => 2-(alpha-Hydroxyethyl)thiamine diphosphate. Pyruvate + Thiamin diphosphate <=> 2-(alpha-Hydroxyethyl)thiamine diphosphate + CO2 (R00014, EC 1.2.4.1). Catalysed by pyruvate dehydrogenase E1 component: aceE_1 (D7316_00154), aceE_2 (D7316_02462).
(2) 2-(alpha-Hydroxyethyl)thiamine diphosphate + Enzyme N6-(lipoyl)lysine <=> [Dihydrolipoyllysine-residue acetyltransferase] S-acetyldihydrolipoyllysine + Thiamin diphosphate (R03270, EC 1.2.4.1). Catalysed by pyruvate dehydrogenase E1 component: aceE_1, aceE_2.
(3) [Dihydrolipoyllysine-residue acetyltransferase] S-acetyldihydrolipoyllysine => Acetyl-CoA + Enzyme N6-(dihydrolipoyl)lysine. Acetyl-CoA + Enzyme N6-(dihydrolipoyl)lysine <=> CoA + [Dihydrolipoyllysine-residue acetyltransferase] S-acetyldihydrolipoyllysine (R02569, EC 2.3.1.12). Catalysed by pyruvate dehydrogenase E2 component (dihydrolipoyllysine-residue acetyltransferase): dlaT (D7316_00215).
* Alternative to steps 1-3: Pyruvate => Acetyl-CoA. Pyruvate + CoA + NAD+ <=> Acetyl-CoA + CO2 + NADH + H+ (R00209, EC 1.2.1.104). Catalysed by pyruvate dehydrogenase E1 component: aceE_1, aceE_2; dihydrolipoyl dehydrogenase: lpdC (D7316_02740); pyruvate dehydrogenase E2 component (dihydrolipoyllysine-residue acetyltransferase): dlaT.
(4) Enzyme N6-(dihydrolipoyl)lysine <=> Enzyme N6-(lipoyl)lysine. Enzyme N6-(dihydrolipoyl)lysine + NAD+ <=> Enzyme N6-(lipoyl)lysine + NADH + H+ (R07618, EC 1.8.1.4). Catalysed by dihydrolipoyl dehydrogenase: lpdC.

Lipoic acid biosynthesis, plants and bacteria, octanoyl-ACP => dihydrolipoyl-E2/H (module M00881, complete in this genome)
(1) Octanoyl-[acp] => [Lipoyl-carrier protein E2]-N6-octanoyl-L-lysine. Octanoyl-[acp] + Lipoyl-carrier protein E2 <=> [Lipoyl-carrier protein E2]-N6-octanoyl-L-lysine + Acyl-carrier protein (R12427, EC 2.3.1.181). Catalysed by lipoyl(octanoyl) transferase: lipB (D7316_00213).
(2) [Lipoyl-carrier protein E2]-N6-octanoyl-L-lysine => Enzyme N6-(dihydrolipoyl)lysine. [Lipoyl-carrier protein E2]-N6-octanoyl-L-lysine + [Fe-S] cluster scaffold protein carrying a [4Fe-4S]2+ cluster + 2 S-Adenosyl-L-methionine + 2 Reduced [2Fe-2S] ferredoxin + 8 H+ <=> Enzyme N6-(dihydrolipoyl)lysine + [Fe-S] cluster scaffold protein + 2 Hydrogen sulfide + 4 Fe2+ + 2 L-Methionine + 2 5'-Deoxyadenosine + 2 Oxidized [2Fe-2S] ferredoxin (R12423, EC 2.8.1.8). Catalysed by lipoyl synthase: lipA_1 (D7316_00212).
(3) From the substrate of step 1: Octanoyl-[acp] => [Glycine cleavage system H]-N6-octanoyl-L-lysine. Octanoyl-[acp] + Glycine cleavage system H <=> [Glycine cleavage system H]-N6-octanoyl-L-lysine + Acyl-carrier protein (R12428, EC 2.3.1.181). Catalysed by lipoyl(octanoyl) transferase: lipB.
(4) [Glycine cleavage system H]-N6-octanoyl-L-lysine => Dihydrolipoylprotein. [Glycine cleavage system H]-N6-octanoyl-L-lysine + [Fe-S] cluster scaffold protein carrying a [4Fe-4S]2+ cluster + 2 S-Adenosyl-L-methionine + 2 Reduced [2Fe-2S] ferredoxin + 8 H+ <=> Dihydrolipoylprotein + [Fe-S] cluster scaffold protein + 2 Hydrogen sulfide + 4 Fe2+ + 2 L-Methionine + 2 5'-Deoxyadenosine + 2 Oxidized [2Fe-2S] ferredoxin (R12424, EC 2.8.1.8). Catalysed by lipoyl synthase: lipA_1.

Glycine cleavage system (module M00621, complete in this genome)
(1) Glycine + Lipoylprotein <=> [Protein]-S8-aminomethyldihydrolipoyllysine + CO2 (R03425, EC 1.4.4.2). Catalysed by glycine cleavage system P protein (glycine dehydrogenase): gcvP (D7316_01251).
(2) [Protein]-S8-aminomethyldihydrolipoyllysine + Tetrahydrofolate <=> Dihydrolipoylprotein + 5,10-Methylenetetrahydrofolate + Ammonia (R04125, EC 2.1.2.10). Catalysed by glycine cleavage system T protein (aminomethyltransferase): gcvT (D7316_00217).
(3) Dihydrolipoylprotein <=> Lipoylprotein. Dihydrolipoylprotein + NAD+ <=> Lipoylprotein + NADH + H+ (R03815, EC 1.8.1.4). Catalysed by dihydrolipoyl dehydrogenase: lpdC.
(4) From the substrate of step 2: Glycine + Tetrahydrofolate => Ammonia + 5,10-Methylenetetrahydrofolate. Glycine + Tetrahydrofolate + NAD+ <=> 5,10-Methylenetetrahydrofolate + Ammonia + CO2 + NADH + H+ (R01221, EC 1.4.1.27). Catalysed by glycine cleavage system P protein (glycine dehydrogenase): gcvP; dihydrolipoyl dehydrogenase: lpdC; glycine cleavage system T protein (aminomethyltransferase): gcvT; glycine cleavage system H protein: gcvH (D7316_01256).

Further reactions
* 2-Oxoglutarate + Thiamin diphosphate => 3-Carboxy-1-hydroxypropyl-ThPP. 2-Oxoglutarate + Thiamin diphosphate <=> 3-Carboxy-1-hydroxypropyl-ThPP + CO2 (R00621, EC 1.2.4.2). Catalysed by multifunctional 2-oxoglutarate metabolism enzyme: kgd (D7316_01371).
* 3-Carboxy-1-hydroxypropyl-ThPP + Enzyme N6-(lipoyl)lysine <=> [Dihydrolipoyllysine-residue succinyltransferase] S-succinyldihydrolipoyllysine + Thiamin diphosphate (R03316, EC 1.2.4.2). Catalysed by multifunctional 2-oxoglutarate metabolism enzyme: kgd.
* Links Thiamin diphosphate + 3-Methyl-2-oxobutanoic acid and 2-Methyl-1-hydroxypropyl-ThPP. 3-Methyl-2-oxobutanoic acid + Thiamin diphosphate <=> 2-Methyl-1-hydroxypropyl-ThPP + CO2 (R07599, EC 1.2.4.4). Catalysed by 2-oxoisovalerate dehydrogenase E1 component: acoA (D7316_02551).
* Links 2-Methyl-1-hydroxypropyl-ThPP + Enzyme N6-(lipoyl)lysine and Thiamin diphosphate + [Dihydrolipoyllysine-residue (2-methylpropanoyl)transferase] S-(2-methylpropanoyl)dihydrolipoyllysine. 2-Methyl-1-hydroxypropyl-ThPP + Enzyme N6-(lipoyl)lysine <=> [Dihydrolipoyllysine-residue (2-methylpropanoyl)transferase] S-(2-methylpropanoyl)dihydrolipoyllysine + Thiamin diphosphate (R07600, EC 1.2.4.4). Catalysed by 2-oxoisovalerate dehydrogenase E1 component: acoA.
* Links Thiamin diphosphate + 4-Methyl-2-oxopentanoate and 3-Methyl-1-hydroxybutyl-ThPP. 4-Methyl-2-oxopentanoate + Thiamin diphosphate <=> 3-Methyl-1-hydroxybutyl-ThPP + CO2 (R07601, EC 1.2.4.4). Catalysed by 2-oxoisovalerate dehydrogenase E1 component: acoA.
* Links 3-Methyl-1-hydroxybutyl-ThPP + Enzyme N6-(lipoyl)lysine and Thiamin diphosphate + [Dihydrolipoyllysine-residue (2-methylpropanoyl)transferase] S-(3-methylbutanoyl)dihydrolipoyllysine. 3-Methyl-1-hydroxybutyl-ThPP + Enzyme N6-(lipoyl)lysine <=> [Dihydrolipoyllysine-residue (2-methylpropanoyl)transferase] S-(3-methylbutanoyl)dihydrolipoyllysine + Thiamin diphosphate (R07602, EC 1.2.4.4). Catalysed by 2-oxoisovalerate dehydrogenase E1 component: acoA.
* Links Thiamin diphosphate + (S)-3-Methyl-2-oxopentanoic acid and 2-Methyl-1-hydroxybutyl-ThPP. (S)-3-Methyl-2-oxopentanoic acid + Thiamin diphosphate <=> 2-Methyl-1-hydroxybutyl-ThPP + CO2 (R07603, EC 1.2.4.4). Catalysed by 2-oxoisovalerate dehydrogenase E1 component: acoA.
* Links 2-Methyl-1-hydroxybutyl-ThPP + Enzyme N6-(lipoyl)lysine and Thiamin diphosphate + [Dihydrolipoyllysine-residue (2-methylpropanoyl)transferase] S-(2-methylbutanoyl)dihydrolipoyllysine. 2-Methyl-1-hydroxybutyl-ThPP + Enzyme N6-(lipoyl)lysine <=> [Dihydrolipoyllysine-residue (2-methylpropanoyl)transferase] S-(2-methylbutanoyl)dihydrolipoyllysine + Thiamin diphosphate (R07604, EC 1.2.4.4). Catalysed by 2-oxoisovalerate dehydrogenase E1 component: acoA.
* [Dihydrolipoyllysine-residue succinyltransferase] S-succinyldihydrolipoyllysine => Succinyl-CoA + Enzyme N6-(dihydrolipoyl)lysine. Succinyl-CoA + Enzyme N6-(dihydrolipoyl)lysine <=> CoA + [Dihydrolipoyllysine-residue succinyltransferase] S-succinyldihydrolipoyllysine (R02570, EC 2.3.1.61). Catalysed by multifunctional 2-oxoglutarate metabolism enzyme: kgd.

Modules complete in this genome
* Glycine cleavage system (M00621)
* Pyruvate oxidation, pyruvate => acetyl-CoA (M00307)
* Lipoic acid biosynthesis, plants and bacteria, octanoyl-ACP => dihydrolipoyl-E2/H (M00881)
